Organism: Populus trichocarpa
Source: MapMan bin assignment (PLAZA 5.0)

Genes assigned to this bin (1):
- LOC7480407 (protein COFACTOR ASSEMBLY OF COMPLEX C SUBUNIT B CCB1, chloroplastic)

MapMan bin: Photosynthesis > photophosphorylation > cytochrome b6/f complex > assembly > CCB cytochrome b6 maturation system (system IV) > assembly factor (CCB1)
Identifier: 1.1.2.9.1.1
Parent bin: Photosynthesis > photophosphorylation > cytochrome b6/f complex > assembly > CCB cytochrome b6 maturation system (system IV)
